MapMan bin: Coenzyme metabolism > chlorophyll metabolism > chlorophyll catabolism > PAO-phyllobilin pathway > pheophorbide a oxygenase (PAO)
Species: Populus trichocarpa
Database: MapMan bin assignment (PLAZA 5.0)
Identifier: 7.13.2.5.3
Parent bin: Coenzyme metabolism > chlorophyll metabolism > chlorophyll catabolism > PAO-phyllobilin pathway

Genes assigned to this bin (2):
- LOC18098257 (pheophorbide a oxygenase, chloroplastic)
- LOC18101949 (pheophorbide a oxygenase, chloroplastic)
